A KEGG organism pathway
Organism: Brassica rapa (field mustard) (Eukaryotes > Plants > Eudicots > Mustard family)
Genes are placed on KEGG's reference pathway by orthology. The organism may not use every step.

Genes:
  117132340: U1 spliceosomal RNA [K14276]
  117128653: U1 spliceosomal RNA [K14276]
  117133295: U1 spliceosomal RNA [K14276]
  117126305: U1 spliceosomal RNA [K14276]
  117134560: U1 spliceosomal RNA [K14276]
  117132350: U2 spliceosomal RNA [K14277]
  117132349: U2 spliceosomal RNA [K14277]
  117127647: U2 spliceosomal RNA [K14277]
  117132343: U2 spliceosomal RNA [K14277]
  117128708: U2 spliceosomal RNA [K14277]
  117127054: U2 spliceosomal RNA [K14277]
  117126937: U2 spliceosomal RNA [K14277]
  117128803: U4 spliceosomal RNA [K14278]
  117128802: U4 spliceosomal RNA [K14278]
  117133090: U4 spliceosomal RNA [K14278]
  117127003: U4 spliceosomal RNA [K14278]
  117126991: U4 spliceosomal RNA [K14278]
  117126980: U4 spliceosomal RNA [K14278]
  117129372: U4 spliceosomal RNA [K14278]
  117132197: U4 spliceosomal RNA [K14278]
  117127611: U5 spliceosomal RNA [K14279]
  117127025: U5 spliceosomal RNA [K14279]
  117133092: U5 spliceosomal RNA [K14279]
  117126363: U6 spliceosomal RNA [K14280]
  103872879: DEAD-box ATP-dependent RNA helicase 42 [K12811; EC 5.6.2.7]
  103870532: DEAD-box ATP-dependent RNA helicase 42 [K12811; EC 5.6.2.7]
  117125980: uncharacterized protein LOC117125980 [K12811; EC 5.6.2.7]
  103846744: DEAD-box ATP-dependent RNA helicase 15 isoform X2 [K12812; EC 5.6.2.7]
  103846746: DEAD-box ATP-dependent RNA helicase 15 isoform X1 [K12812; EC 5.6.2.7]
  103855903: DEAD-box ATP-dependent RNA helicase 15-like isoform X1 [K12812; EC 5.6.2.7]
  103850759: DEAD-box ATP-dependent RNA helicase 15 isoform X1 [K12812; EC 5.6.2.7]
  103850757: DEAD-box ATP-dependent RNA helicase 15 isoform X1 [K12812; EC 5.6.2.7]
  103869316: probable pre-mRNA-splicing factor ATP-dependent RNA helicase DEAH8 [K12813; EC 5.6.2.6]
  103874751: pre-mRNA-splicing factor ATP-dependent RNA helicase DEAH1 isoform X1 [K12813; EC 5.6.2.6]
  103850838: pre-mRNA-splicing factor ATP-dependent RNA helicase DEAH7 isoform X2 [K12815; EC 5.6.2.6]
  103871838: pre-mRNA-processing factor 17 isoform X1 [K12816]
  103843705: pre-mRNA-splicing factor 18 [K12817]
  103836632: pre-mRNA-splicing factor 18 [K12817]
  103846814: ATP-dependent RNA helicase DEAH12, chloroplastic isoform X1 [K12818; EC 5.6.2.6]
  103835367: probable pre-mRNA-splicing factor ATP-dependent RNA helicase DEAH4 [K12818; EC 5.6.2.6]
  103835486: pre-mRNA-splicing factor ATP-dependent RNA helicase DEAH10 [K12818; EC 5.6.2.6]
  103875292: probable pre-mRNA-splicing factor ATP-dependent RNA helicase DEAH5 isoform X1 [K12818; EC 5.6.2.6]
  103834547: probable pre-mRNA-splicing factor ATP-dependent RNA helicase DEAH5 [K12818; EC 5.6.2.6]
  103840611: pre-mRNA-splicing factor ATP-dependent RNA helicase DEAH10 [K12818; EC 5.6.2.6]
  103855862: ATP-dependent RNA helicase DEAH12, chloroplastic [K12818; EC 5.6.2.6]
  103833762: pre-mRNA-splicing factor SLU7 [K12819]
  103844304: pre-mRNA-splicing factor SLU7-A [K12819]
  103836599: pre-mRNA-splicing factor SLU7-A [K12819]
  103831437: probable pre-mRNA-splicing factor ATP-dependent RNA helicase DEAH3 [K12820; EC 5.6.2.6]
  103842049: probable pre-mRNA-splicing factor ATP-dependent RNA helicase DEAH2 [K12820; EC 5.6.2.6]
  103858239: probable pre-mRNA-splicing factor ATP-dependent RNA helicase DEAH3 [K12820; EC 5.6.2.6]
  103859203: probable pre-mRNA-splicing factor ATP-dependent RNA helicase DEAH2 [K12820; EC 5.6.2.6]
  108871165: probable pre-mRNA-splicing factor ATP-dependent RNA helicase DEAH3 [K12820; EC 5.6.2.6]
  103858296: small nuclear ribonucleoprotein-associated proteins B and B' [K11086]
  103834168: small nuclear ribonucleoprotein-associated protein B'-like [K11086]
  103849211: small nuclear ribonucleoprotein SmD1a [K11087]
  103870651: small nuclear ribonucleoprotein SmD1a [K11087]
  103858735: small nuclear ribonucleoprotein SmD1b [K11087]
  103859234: small nuclear ribonucleoprotein SmD1a [K11087]
  103842086: small nuclear ribonucleoprotein Sm D2 isoform X1 [K11096]
  103830369: small nuclear ribonucleoprotein Sm D2 isoform X2 [K11096]
  103862772: small nuclear ribonucleoprotein Sm D2 isoform X1 [K11096]
  103832082: small nuclear ribonucleoprotein SmD3b isoform X1 [K11088]
  103836270: small nuclear ribonucleoprotein SmD3b [K11088]
  103872847: small nuclear ribonucleoprotein SmD3b [K11088]
  103828371: small nuclear ribonucleoprotein E isoform X1 [K11097]
  103874062: small nuclear ribonucleoprotein E [K11097]
  103834683: probable small nuclear ribonucleoprotein F [K11098]
  103861943: probable small nuclear ribonucleoprotein F [K11098]
  103861944: probable small nuclear ribonucleoprotein F [K11098]
  103870221: probable small nuclear ribonucleoprotein G [K11099]
  103864505: probable small nuclear ribonucleoprotein G [K11099]
  103870338: probable small nuclear ribonucleoprotein G [K11099]
  103837710: U1 small nuclear ribonucleoprotein 70 kDa [K11093]
  103866362: U1 small nuclear ribonucleoprotein A [K11091]
  103868273: U1 small nuclear ribonucleoprotein C-like [K11095]
  103846873: U1 small nuclear ribonucleoprotein C [K11095]
  103858717: U1 small nuclear ribonucleoprotein C [K11095]
  103869430: pre-mRNA-processing protein 40B [K12821]
  103849529: pre-mRNA-processing protein 40A isoform X4 [K12821]
  103829743: RNA-binding protein 25 isoform X1 [K12822]
  103849856: DEAD-box ATP-dependent RNA helicase 14 [K12823; EC 5.6.2.7]
  103832610: DEAD-box ATP-dependent RNA helicase 20 [K12823; EC 5.6.2.7]
  103837456: DEAD-box ATP-dependent RNA helicase 30 isoform X1 [K12823; EC 5.6.2.7]
  103859161: DEAD-box ATP-dependent RNA helicase 40 [K12823; EC 5.6.2.7]
  103858908: DEAD-box ATP-dependent RNA helicase 14 [K12823; EC 5.6.2.7]
  103850938: DEAD-box ATP-dependent RNA helicase 46 isoform X1 [K12823; EC 5.6.2.7]
  103869415: pre-mRNA-processing protein 40C isoform X1 [K12824]
  103845274: transcription initiation factor TFIID subunit 15b isoform X1 [K13098]
  103851637: transcription initiation factor TFIID subunit 15b [K13098]
  103856687: transcription initiation factor TFIID subunit 15b [K13098]
  103871750: U2 small nuclear ribonucleoprotein A' [K11092]
  103843334: U2 small nuclear ribonucleoprotein A' isoform X1 [K11092]
  103836312: U2 small nuclear ribonucleoprotein A' [K11092]
  103867968: U2 small nuclear ribonucleoprotein B'' isoform X2 [K11094]
  LOC103836060 (103836060): probable splicing factor 3A subunit 1 [K12825]
  LOC103842679 (103842679): probable splicing factor 3A subunit 1 isoform X1 [K12825]
  LOC103872261 (103872261): probable splicing factor 3A subunit 1 [K12825]
  LOC103864623 (103864623): probable splicing factor 3A subunit 1 [K12825]
  103867658: splicing factor 3A subunit 2 [K12826]
  103850610: splicing factor SF3a60 homolog [K12827]
  103855659: splicing factor SF3a60 homolog [K12827]
  103837520: splicing factor 3B subunit 1 [K12828]
  103873845: splicing factor 3B subunit 1 [K12828]
  103859260: splicing factor 3B subunit 2 [K12829]
  103834183: splicing factor 3B subunit 2 [K12829]
  103870295: splicing factor 3B subunit 3 [K12830]
  103847020: spliceosome-associated protein 130 A [K12830]
  103859423: spliceosome-associated protein 130 A [K12830]
  103838899: RNA-binding protein 7 [K12831]
  103828385: splicing factor 3B subunit 4 [K12831]
  103837863: splicing factor 3B subunit 4 [K12831]
  103870650: uncharacterized protein At4g14342 [K12832]
  103828752: uncharacterized protein At4g14342 [K12832]
  103846660: splicing factor 3B subunit 6-like protein [K12833]
  103855957: splicing factor 3B subunit 6-like protein [K12833]
  103843972: PHD finger-like domain-containing protein 5A [K12834]
  103857282: PHD finger-like domain-containing protein 5A [K12834]
  103865000: PHD finger-like domain-containing protein 5A [K12834]
  103866389: DEAD-box ATP-dependent RNA helicase 24 [K12835; EC 5.6.2.7]
  103860073: LOW QUALITY PROTEIN: DEAD-box ATP-dependent RNA helicase 24 [K12835; EC 5.6.2.7]
  103829051: LOW QUALITY PROTEIN: splicing factor U2af small subunit A-like [K12836]
  103835383: splicing factor U2af small subunit A [K12836]
  103839277: splicing factor U2af small subunit B [K12836]
  103869103: splicing factor U2af large subunit B-like [K12837]
  103849626: splicing factor U2af large subunit A [K12837]
  103849888: splicing factor U2af large subunit B [K12837]
  103854638: splicing factor U2af large subunit A-like [K12837]
  103830142: splicing factor U2af large subunit B isoform X1 [K12837]
  103834995: splicing factor U2af large subunit A isoform X1 [K12837]
  103838474: splicing factor U2af large subunit B isoform X7 [K12837]
  103835094: splicing factor U2af large subunit B [K12837]
  117128183: splicing factor U2af large subunit B-like [K12837]
  117128294: splicing factor U2af large subunit B-like isoform X1 [K12837]
  103853985: survival of motor neuron-related-splicing factor 30 isoform X1 [K12839]
  103827514: uncharacterized protein LOC103827514 [K12839]
  103835208: DNA-damage-repair/toleration protein DRT111, chloroplastic isoform X2 [K12840]
  103840392: DNA-damage-repair/toleration protein DRT111, chloroplastic [K12840]
  103837075: protein RRC1 [K12842]
  103874373: LOW QUALITY PROTEIN: protein RRC1 [K12842]
  103844517: sm-like protein LSM2 [K12621]
  103836620: sm-like protein LSM2 [K12621]
  103830597: sm-like protein LSM3B [K12622]
  103832139: sm-like protein LSM3B [K12622]
  103872911: sm-like protein LSM3A [K12622]
  103853050: sm-like protein LSM3B [K12622]
  103874515: sm-like protein LSM4 [K12623]
  103837167: sm-like protein LSM4 [K12623]
  103837268: sm-like protein LSM5 [K12624]
  103854566: sm-like protein LSM5 [K12624]
  103830231: sm-like protein LSM36B [K12625]
  103841827: sm-like protein LSM6A [K12625]
  103862924: sm-like protein LSM6A [K12625]
  103875380: sm-like protein LSM7 [K12626]
  103853921: sm-like protein LSM7 [K12626]
  103831065: sm-like protein LSM8 [K12627]
  103852294: sm-like protein LSM8 [K12627]
  103838996: protein RDM16-like isoform X1 [K12843]
  103866560: U4/U6 small nuclear ribonucleoprotein PRP4-like protein isoform X1 [K12662]
  103865889: U4/U6 small nuclear ribonucleoprotein PRP4-like protein [K12662]
  103865683: peptidyl-prolyl cis-trans isomerase CYP22 [K09567; EC 5.2.1.8]
  103867084: peptidyl-prolyl cis-trans isomerase CYP22 [K09567; EC 5.2.1.8]
  103829722: U4/U6 small nuclear ribonucleoprotein Prp31 homolog [K12844]
  103872318: U4/U6 small nuclear ribonucleoprotein Prp31 homolog [K12844]
  103860007: NHP2-like protein 1 [K12845]
  103839875: NHP2-like protein 1 [K12845]
  103856428: LOW QUALITY PROTEIN: NHP2-like protein 1 [K12845]
  103868150: NHP2-like protein 1 [K12845]
  103858643: NHP2-like protein 1 [K12845]
  103851714: U4/U6.U5 small nuclear ribonucleoprotein 27 kDa protein [K12846]
  117132192: U4/U6.U5 small nuclear ribonucleoprotein 27 kDa protein [K12846]
  103845179: U4/U6.U5 small nuclear ribonucleoprotein 27 kDa protein-like [K12846]
  103859993: U4/U6.U5 tri-snRNP-associated protein 2 isoform X1 [K12847]
  103861306: U4/U6.U5 tri-snRNP-associated protein 2 [K12847]
  117126225: U4/U6.U5 tri-snRNP-associated protein 2-like [K12847]
  LOC103846295 (103846295): SART-1 family protein DOT2 isoform X1 [K11984]
  103870796: zinc finger matrin-type protein 2 [K12848]
  103857945: pre-mRNA-splicing factor 38 [K12849]
  103865826: pre-mRNA-splicing factor 38 [K12849]
  103863710: pre-mRNA splicing factor SR-like 1 isoform X1 [K12850]
  103836488: 110 kDa U5 small nuclear ribonucleoprotein component CLO [K12852]
  103875457: 110 kDa U5 small nuclear ribonucleoprotein component CLO [K12852]
  103834351: DExH-box ATP-dependent RNA helicase DExH12-like [K12854; EC 5.6.2.6]
  103829399: DExH-box ATP-dependent RNA helicase DExH12 [K12854; EC 5.6.2.6]
  103851964: DExH-box ATP-dependent RNA helicase DExH12 [K12854; EC 5.6.2.6]
  103834474: protein STABILIZED1 [K12855]
  103846633: protein STABILIZED1 [K12855]
  103860097: protein STABILIZED1 [K12855]
  103857797: pre-mRNA-processing-splicing factor 8A isoform X2 [K12856]
  103865106: pre-mRNA-processing-splicing factor 8A [K12856]
  103866741: U5 small nuclear ribonucleoprotein 40 kDa protein [K12857]
  103830226: U5 small nuclear ribonucleoprotein 40 kDa protein-like [K12857]
  103857505: DEAD-box ATP-dependent RNA helicase 21 [K12858; EC 5.6.2.7]
  103865293: DEAD-box ATP-dependent RNA helicase 21 [K12858; EC 5.6.2.7]
  103847147: thioredoxin-like protein YLS8 [K12859]
  103867542: pre-mRNA-processing factor 19 homolog 2 [K10599; EC 2.3.2.27]
  103844248: pre-mRNA-processing factor 19 homolog 1 [K10599; EC 2.3.2.27]
  103865262: pre-mRNA-processing factor 19 homolog 2 [K10599; EC 2.3.2.27]
  103871749: cell division cycle 5-like protein [K12860]
  103838556: cell division cycle 5-like protein [K12860]
  103836311: cell division cycle 5-like protein [K12860]
  103838786: pre-mRNA-splicing factor SPF27 homolog [K12861]
  103869601: pre-mRNA-splicing factor SPF27 homolog [K12861]
  103839906: LOW QUALITY PROTEIN: protein pleiotropic regulatory locus 1 [K12862]
  103860812: protein pleiotropic regulatory locus 1 [K12862]
  103849751: protein CWC15 homolog [K12863]
  103870189: protein CWC15 homolog [K12863]
  103843515: beta-catenin-like protein 1 [K12864]
  103834915: heat shock 70 kDa protein 6, chloroplastic-like [K03283]
  103861480: heat shock 70 kDa protein 6, chloroplastic [K03283]
  103828680: LOW QUALITY PROTEIN: probable mediator of RNA polymerase II transcription subunit 37e [K03283]
  103836006: heat shock 70 kDa protein 5 [K03283]
  103837399: probable mediator of RNA polymerase II transcription subunit 37e [K03283]
  103840633: probable mediator of RNA polymerase II transcription subunit 37e [K03283]
  103847444: probable mediator of RNA polymerase II transcription subunit 37e [K03283]
  103847447: probable mediator of RNA polymerase II transcription subunit 37e [K03283]
  103845440: probable mediator of RNA polymerase II transcription subunit 37c [K03283]
  103861962: heat shock 70 kDa protein 6, chloroplastic [K03283]
  103859451: probable mediator of RNA polymerase II transcription subunit 37c [K03283]
  103872405: heat shock 70 kDa protein 5 [K03283]
  103860487: probable mediator of RNA polymerase II transcription subunit 37e [K03283]
  103865858: polyglutamine-binding protein 1 isoform X1 [K12865]
  103832171: SNW/SKI-interacting protein [K06063]
  103853059: SNW/SKI-interacting protein isoform X1 [K06063]
  103854624: pre-mRNA-splicing factor SYF1 [K12867]
  103846014: pre-mRNA-splicing factor syf2 isoform X1 [K12868]
  103850228: crooked neck-like protein 1 [K12869]
  103864120: crooked neck-like protein 1 [K12869]
  103872584: crooked neck-like protein 1 [K12869]
  103869523: pre-mRNA-splicing factor ISY1 homolog [K12870]
  103867312: peptidyl-prolyl cis-trans isomerase CYP18-2 [K12733; EC 5.2.1.8]
  103870859: coiled-coil domain-containing protein 12 [K12871]
  103859076: LOW QUALITY PROTEIN: coiled-coil domain-containing protein 12-like [K12871]
  103864977: zinc finger CCCH domain-containing protein 25 isoform X1 [K12872]
  103836448: zinc finger CCCH domain-containing protein 4 [K12872]
  103858732: protein BUD31 homolog 1 [K12873]
  103834203: protein BUD31 homolog 1 [K12873]
  103861214: protein BUD31 homolog 1 [K12873]
  103866002: LOW QUALITY PROTEIN: RNA helicase aquarius [K12874]
  103867082: RNA helicase aquarius [K12874]
  103851344: apoptotic chromatin condensation inducer in the nucleus [K12875]
  103835104: apoptotic chromatin condensation inducer in the nucleus [K12875]
  103869424: eukaryotic initiation factor 4A-III homolog [K13025; EC 5.6.2.7]
  103836967: eukaryotic initiation factor 4A-III homolog [K13025; EC 5.6.2.7]
  103832857: DEAD-box ATP-dependent RNA helicase 34 [K13025; EC 5.6.2.7]
  103859825: eukaryotic initiation factor 4A-III homolog [K13025; EC 5.6.2.7]
  103832839: RNA-binding protein Y14 [K12876]
  103871282: RNA-binding protein Y14 [K12876]
  103868564: RNA-binding protein Y14 [K12876]
  103844695: protein mago nashi homolog [K12877]
  103843830: protein mago nashi homolog [K12877]
  103850354: THO complex subunit 1 isoform X1 [K12878]
  103835435: THO complex subunit 2 [K12879]
  LOC103845047 (103845047): THO complex subunit 3 [K12880]
  103851533: THO complex subunit 4A isoform X1 [K12881]
  103847441: THO complex subunit 4B [K12881]
  103831096: THO complex subunit 4C [K12881]
  103845414: THO complex subunit 4A [K12881]
  103855473: THO complex subunit 4B [K12881]
  103863747: THO complex subunit 4D [K12881]
  LOC103860374 (103860374): nuclear cap-binding protein subunit 1 [K12882]
  103827919: nuclear cap-binding protein subunit 2 [K12883]
  103868443: UBP1-associated protein 2C [K12741]
  103849754: heterogeneous nuclear ribonucleoprotein 1 [K12741]
  103831896: glycine-rich RNA-binding protein 5, mitochondrial [K12741]
  103841585: UBP1-associated protein 2A [K12741]
  103871138: UBP1-associated protein 2C [K12741]
  103837367: glycine-rich RNA-binding protein 3, mitochondrial [K12741]
  103863998: heterogeneous nuclear ribonucleoprotein A3 homolog 2 [K12741]
  103865862: UBP1-associated protein 2B [K12741]
  103860567: glycine-rich RNA-binding protein 3, mitochondrial isoform X2 [K12741]
  103852896: glycine-rich RNA-binding protein 5, mitochondrial isoform X1 [K12741]
  103872546: heterogeneous nuclear ribonucleoprotein 1 [K12741]
  103875325: serine/arginine-rich splicing factor SR34A [K12890]
  103873059: serine/arginine-rich splicing factor SR34A [K12890]
  103836748: serine/arginine-rich-splicing factor SR34 isoform X1 [K12890]
  103873488: serine/arginine-rich splicing factor SR34A isoform X1 [K12890]
  103871643: serine/arginine-rich splicing factor SR30 [K12890]
  103868210: serine/arginine-rich-splicing factor SR34 [K12890]
  103873839: serine/arginine-rich splicing factor SC35 isoform X1 [K12891]
  103863268: serine/arginine-rich splicing factor RS40 isoform X1 [K12893]
  103834867: serine/arginine-rich splicing factor RS40 isoform X1 [K12893]
  103842005: serine/arginine-rich splicing factor RS31 [K12893]
  103857154: serine/arginine-rich splicing factor RS41 isoform X1 [K12893]
  103866451: serine/arginine-rich splicing factor RS31 [K12893]
  LOC103870533 (103870533): serine/arginine-rich splicing factor RS2Z33 isoform X1 [K12896]
  LOC103841273 (103841273): serine/arginine-rich splicing factor RS2Z32 isoform X1 [K12896]
  LOC103829935 (103829935): serine/arginine-rich splicing factor RS2Z32 isoform X1 [K12896]
  LOC103842242 (103842242): serine/arginine-rich splicing factor RSZ22A [K12896]
  LOC103840724 (103840724): serine/arginine-rich splicing factor RSZ21 isoform X1 [K12896]
  LOC103862069 (103862069): serine/arginine-rich splicing factor RSZ22 [K12896]
  LOC103864563 (103864563): serine/arginine-rich splicing factor RSZ22A isoform X1 [K12896]
  LOC103857675 (103857675): serine/arginine-rich splicing factor RS2Z33 [K12896]
  LOC103855509 (103855509): serine/arginine-rich splicing factor RS2Z33 isoform X1 [K12896]
  103873570: serine/arginine-rich splicing factor SR45a [K12897]
  103835535: serine/arginine-rich splicing factor SR45a [K12897]
  103834931: serine/arginine-rich splicing factor SR45a [K12897]
  103849767: serine/arginine-rich SC35-like splicing factor SCL30A [K12900]
  103829790: serine/arginine-rich SC35-like splicing factor SCL33 isoform X1 [K12900]
  103832595: serine/arginine-rich SC35-like splicing factor SCL33 isoform X1 [K12900]
  103871046: serine/arginine-rich SC35-like splicing factor SCL33 [K12900]
  103863157: serine/arginine-rich SC35-like splicing factor SCL30 [K12900]
  103870289: serine/arginine-rich SC35-like splicing factor SCL30A isoform X1 [K12900]

This pathway is Spliceosome - Brassica rapa (field mustard).
KEGG pathway brp03040
Class: Genetic Information Processing > Transcription

After transcription, eukaryotic mRNA precursors contain protein-coding exons and noncoding introns. In the following splicing, introns are excised and exons are joined by a macromolecular complex, the spliceosome. The standard spliceosome is made up of five small nuclear ribonucleoproteins (snRNPs), U1, U2, U4, U5, and U6 snRNPs, and several spliceosome-associated proteins (SAPs). Spliceosomes are not a simple stable complex, but a dynamic family of particles that assemble on the mRNA precursor and help fold it into a conformation that allows transesterification to proceed. Various spliceosome forms (e.g. A-, B- and C-complexes) have been identified.
